L-histidine biosynthesis in Neoroseomonas alkaliterrae

Class: Amino-acid biosynthesis. Proteins placed by automatic annotation (unreviewed entries).

Sub-pathway: L-histidine from 5-phospho-alpha-D-ribose 1-diphosphate
Step 1 of 9: ATP phosphoribosyltransferase (EC 2.4.2.17). Genes: hisG (FHS88_002733, A0A840XPR5)
  1-(5-phospho-beta-D-ribosyl)-ATP + diphosphate = 5-phospho-alpha-D-ribose 1-diphosphate + ATP [RHEA:18473]
Step 2 of 9: phosphoribosyl-ATP diphosphatase (EC 3.6.1.31). Genes: hisE (FHS88_000419, A0A840XNL4)
  1-(5-phospho-beta-D-ribosyl)-ATP + H2O = 1-(5-phospho-beta-D-ribosyl)-5'-AMP + diphosphate + H(+) [RHEA:22828]
Step 3 of 9: phosphoribosyl-AMP cyclohydrolase (EC 3.5.4.19); phosphoribosyl-ATP diphosphatase (EC 3.6.1.31). Genes: hisI (FHS88_003111, A0A840XQR0)
  1-(5-phospho-beta-D-ribosyl)-5'-AMP + H2O = 1-(5-phospho-beta-D-ribosyl)-5-[(5-phospho-beta-D-ribosylamino)methylideneamino]imidazole-4-carboxamide [RHEA:20049]
  1-(5-phospho-beta-D-ribosyl)-ATP + H2O = 1-(5-phospho-beta-D-ribosyl)-5'-AMP + diphosphate + H(+) [RHEA:22828]
Step 4 of 9: 1-(5-phosphoribosyl)-5-[(5-phosphoribosylamino)methylideneamino]imidazole-4-carboxamide isomerase (EC 5.3.1.16). Genes: hisA (FHS88_000422, A0A840Y110)
  1-(5-phospho-beta-D-ribosyl)-5-[(5-phospho-beta-D-ribosylamino)methylideneamino]imidazole-4-carboxamide = 5-[(5-phospho-1-deoxy-D-ribulos-1-ylimino)methylamino]-1-(5-phospho-beta-D-ribosyl)imidazole-4-carboxamide [RHEA:15469]
Step 5 of 9: imidazole glycerol-phosphate synthase (EC 4.3.2.10). Genes: hisF (FHS88_000420, A0A840XNI8)
  5-[(5-phospho-1-deoxy-D-ribulos-1-ylimino)methylamino]-1-(5-phospho-beta-D-ribosyl)imidazole-4-carboxamide + L-glutamine = D-erythro-1-(imidazol-4-yl)glycerol 3-phosphate + 5-amino-1-(5-phospho-beta-D-ribosyl)imidazole-4-carboxamide + L-glutamate + H(+) [RHEA:24793]
Step 5 of 9: imidazole glycerol-phosphate synthase (EC 4.3.2.10); glutaminase (EC 3.5.1.2). Genes: hisH (FHS88_000426, A0A840XK98)
  5-[(5-phospho-1-deoxy-D-ribulos-1-ylimino)methylamino]-1-(5-phospho-beta-D-ribosyl)imidazole-4-carboxamide + L-glutamine = D-erythro-1-(imidazol-4-yl)glycerol 3-phosphate + 5-amino-1-(5-phospho-beta-D-ribosyl)imidazole-4-carboxamide + L-glutamate + H(+) [RHEA:24793]
  L-glutamine + H2O = L-glutamate + NH4(+) [RHEA:15889]
Step 6 of 9: imidazoleglycerol-phosphate dehydratase (EC 4.2.1.19). Genes: hisB (FHS88_000428, A0A840XIP2)
  D-erythro-1-(imidazol-4-yl)glycerol 3-phosphate = 3-(imidazol-4-yl)-2-oxopropyl phosphate + H2O [RHEA:11040]
Step 7 of 9: histidinol-phosphate transaminase (EC 2.6.1.9). Genes: hisC (FHS88_003602, A0A840XSC4)
  L-histidinol phosphate + 2-oxoglutarate = 3-(imidazol-4-yl)-2-oxopropyl phosphate + L-glutamate [RHEA:23744]
Step 8 of 9: histidinol-phosphatase (EC 3.1.3.15). Genes: FHS88_000983 (A0A840XXH1)
  L-histidinol phosphate + H2O = L-histidinol + phosphate [RHEA:14465]
Step 9 of 9: histidinol dehydrogenase (EC 1.1.1.23). Genes: hisD (FHS88_002731, A0A840XRN7)
  L-histidinol + 2 NAD(+) + H2O = L-histidine + 2 NADH + 3 H(+) [RHEA:20641]

Not placed at a step:
Other members. Genes: hisZ (FHS88_003719, A0A840YAI8)
